Organism: Arabidopsis thaliana
Source: MapMan bin assignment (MapMan store resource 532)

Genes assigned to this bin (9):
AT1G01640, AT3G56230, AT1G21780, AT4G04090, AT2G05330, AT1G55760, AT2G40450, AT4G08455, AT5G48510

MapMan bin: Protein homeostasis > ubiquitin-proteasome system > ubiquitin-fold protein conjugation > Cullin-based ubiquitylation complexes > CUL3-BTB E3 ubiquitin ligase complexes > BTB/POZ substrate adaptor activities > substrate adaptor (AHT)
Identifier: 19.2.2.8.2.2.7
Parent bin: Protein homeostasis > ubiquitin-proteasome system > ubiquitin-fold protein conjugation > Cullin-based ubiquitylation complexes > CUL3-BTB E3 ubiquitin ligase complexes > BTB/POZ substrate adaptor activities
